Butanoate metabolism in unclassified Fusobacterium (metagenomic species pangenome msp_0580)
Subsystem of Gut microbiome atlas model msp_0580, a genome-scale metabolic model of unclassified Fusobacterium (metagenomic species pangenome msp_0580). It holds 10 reactions.
The model file names no subsystems; reactions are grouped by the subsystem or pathway that their identifiers have in BiGG, VMH, KEGG or MetaCyc, so a group may be only a fragment of its pathway.

1. butyraldehyde:NAD+ oxidoreductase (CoA-acetylating) (rxn00869), EC 1.2.1.10, 1.2.1.57
   NAD + CoA + Butanal → NADH + H+ + Butyryl-CoA  (cytosol)

2. Butanoyl-CoA:orthophosphate butanoyltransferase (rxn00871), EC 2.3.1.19
   Phosphate + H+ + Butyryl-CoA ⇌ CoA + Butanoylphosphate  (cytosol)

3. ATP:butyrate 1-phosphotransferase (rxn01236), EC 2.7.2.7
   ADP + Butanoylphosphate → ATP + H+ + Butyrate  (cytosol)

4. Butanoyl-CoA:acetate CoA-transferase (rxn00875), EC 2.8.3.8
   Acetate + Butyryl-CoA → Acetyl-CoA + Butyrate  (cytosol)

5. acetyl-CoA: 4-hydroxybutanoate CoA transferase (rxn03641), EC 2.8.3.-
   Acetyl-CoA + 4-Hydroxybutanoate ⇌ Acetate + 4-Hydroxybutyryl-CoA  (cytosol)

6. 4-hydroxybutyryl-CoA dehydratase (rxn03642), EC 4.2.1.120
   4-Hydroxybutyryl-CoA ⇌ H2O + 3-Butenoyl-CoA  (cytosol)

7. Vinylacetyl-CoA delta3-delta2-isomerase (rxn02171), EC 5.3.3.3
   3-Butenoyl-CoA ⇌ Crotonyl-CoA  (cytosol)

8. 4-Hydroxybutanoate:NAD+ oxidoreductase (rxn01201), EC 1.1.1.61
   NADH + H+ + 4-Oxobutanoate → NAD + 4-Hydroxybutanoate  (cytosol)

9. rxn02527, EC 1.1.1.-
   NADH + H+ + Butanal → NAD + n-Butanol  (cytosol)

10. rxn02528, EC 1.1.1.-
   NADPH + H+ + Butanal ⇌ NADP + n-Butanol  (cytosol)